Alloclostridium_intestinigallinarum_corn_gapFilled_adapted (ParkinsonLab/Chicken_microbiome): beta-D-glucuronide and D-glucuronate degradation
Organism: Candidatus Alloclostridium intestinigallinarum
4 reactions and 1 gene.

1. D-glucuronate aldose-ketose-isomerase, EC 5.3.1.12
   Glucuronate <=> D-Fructuronate  (cytosol)
   Genes: k141_880_2113_755
   KEGG R01482; MetaNetX MNXR100468

2. D-glucuronate aldose-ketose-isomerase, EC 5.3.1.12
   beta-D-Glucuronic acid <=> D-Fructuronate  (cytosol)
   Genes: k141_880_2113_755

3. D-Galacturonate aldose-ketose-isomerase, EC 5.3.1.12
   D-Galacturonate <=> D-Tagaturonate  (cytosol)
   Genes: k141_880_2113_755
   KEGG R01983; MetaNetX MNXR100469

4. D-Galacturonate aldose-ketose-isomerase, EC 5.3.1.12
   galacturonate <=> D-Tagaturonate  (cytosol)
   Genes: k141_880_2113_755